A KEGG organism pathway
Organism: Cellulomonas palmilytica (Prokaryotes > Bacteria > Actinomycetota > Cellulomonas)
Derived from the reference map by orthology, which does not show that the pathway is active here.

[Reaction sequence 1]
Step 1: L-Serine => O-Acetyl-L-serine. L-Serine + Acetyl-CoA <=> O-Acetyl-L-serine + CoA (R00586, EC 2.3.1.30). Catalysed by serine O-acetyltransferase: F1D97_06650, cysE (F1D97_09260).
Step 2: O-Acetyl-L-serine + Hydrogen sulfide => L-Cysteine. O-Acetyl-L-serine + Hydrogen sulfide <=> L-Cysteine + Acetate (R00897, EC 2.5.1.47). Catalysed by cysteine synthase: cysK (F1D97_09265).

[Reaction sequence 2 (genes listed for only part of it)]
Step 1: Sulfate <=> Adenylyl sulfate. ATP + Sulfate <=> Diphosphate + Adenylyl sulfate (R00529, EC 2.7.7.4). Catalysed by sulfate adenylyltransferase subunit 1: F1D97_12465, F1D97_14695; sulfate adenylyltransferase subunit 2: cysD (F1D97_12460), cysD (F1D97_14700); sulfate adenylyltransferase: cysC (F1D97_14725).
Step 2: Adenylyl sulfate => 3'-Phosphoadenylyl sulfate. Reaction R00509. No gene is listed for this step.
Step 3: 3'-Phosphoadenylyl sulfate => Sulfite. Thioredoxin + 3'-Phosphoadenylyl sulfate <=> Thioredoxin disulfide + Sulfite + Adenosine 3',5'-bisphosphate (R02021, EC 1.8.4.8). Catalysed by phosphoadenosine phosphosulfate reductase: F1D97_12455.
Step 4: Sulfite <=> Hydrogen sulfide. Hydrogen sulfide + 3 NADP+ + 3 H2O <=> Sulfite + 3 NADPH + 3 H+ (R00858, EC 1.8.1.2). Catalysed by sulfite reductase (NADPH) flavoprotein alpha-component: F1D97_14970. Alternatively: Hydrogen sulfide + 6 Oxidized ferredoxin + 3 H2O <=> Sulfite + 6 Reduced ferredoxin + 6 H+ (R00859, EC 1.8.7.1). Catalysed by sulfite reductase (ferredoxin): F1D97_12445.

[Further reactions]
* 3'-Phosphoadenylyl sulfate => Adenylyl sulfate. 3'-Phosphoadenylyl sulfate + H2O <=> Adenylyl sulfate + Orthophosphate (R00508, EC 3.1.3.7). Catalysed by 3'(2'), 5'-bisphosphate nucleotidase: F1D97_14705.
* O-Succinyl-L-homoserine + Hydrogen sulfide => Succinate + L-Homocysteine. O-Succinyl-L-homoserine + Hydrogen sulfide <=> L-Homocysteine + Succinate (R01288, EC 2.5.1.48, 2.5.1.-). Catalysed by cystathionine gamma-synthase: F1D97_13225, F1D97_14355; O-succinylhomoserine sulfhydrylase: F1D97_00455.
* Thiosulfate => Sulfite. Thiosulfate + Cyanide ion <=> Sulfite + Thiocyanate (R01931, EC 2.8.1.1). Catalysed by thiosulfate/3-mercaptopyruvate sulfurtransferase: F1D97_03985, F1D97_15880.
* L-Homoserine => O-Succinyl-L-homoserine. Succinyl-CoA + L-Homoserine <=> CoA + O-Succinyl-L-homoserine (R01777, EC 2.3.1.46). Catalysed by homoserine O-acetyltransferase/O-succinyltransferase: F1D97_05315.
* Alkanesulfonate => Sulfite. Alkanesulfonate + Reduced FMN + Oxygen <=> Aldehyde + FMN + Sulfite + H2O (R07210, EC 1.14.14.5). Catalysed by FMN reductase: F1D97_00275, F1D97_17250; alkanesulfonate monooxygenase: F1D97_00295, F1D97_00305.
* Methanesulfonic acid => Sulfite. Methanesulfonic acid + Reduced FMN + Oxygen <=> FMN + Sulfite + H2O + Formaldehyde (R10206, EC 1.14.14.34, 1.14.14.5). Catalysed by FMN reductase: F1D97_00275, F1D97_17250; alkanesulfonate monooxygenase: F1D97_00295, F1D97_00305.

[Other genes on the map]
* F1D97_02970: sulfate ABC transporter substrate-binding protein [K23163]
* cysT (F1D97_02965): sulfate ABC transporter permease subunit CysT [K02046]
* F1D97_02960: sulfate ABC transporter permease [K02047]
* F1D97_00715: NrtA/SsuA/CpmA family ABC transporter substrate-binding protein [K15553]
* F1D97_00720: ABC transporter permease [K15554]
* F1D97_00710: ATP-binding cassette domain-containing protein [K15555; EC 7.6.2.14]

This pathway is Sulfur metabolism - Cellulomonas palmilytica.
KEGG pathway cpal00920
Class: Metabolism > Energy metabolism

[Modules complete in this genome]
* Cysteine biosynthesis, serine => cysteine (M00021)
